# Alanine, aspartate and glutamate metabolism - Flavivirga abyssicola
KEGG pathway fay00250
Organism: Flavivirga abyssicola (Prokaryotes > Bacteria > Bacteroidota > Flavivirga)
Genes are placed on KEGG's reference pathway by orthology. The organism may not use every step.
Class: Metabolism > Amino acid metabolism

[Reactions]
* Succinate semialdehyde => Succinate. Succinate semialdehyde + NAD+ + H2O <=> Succinate + NADH + H+ (R00713, EC 1.2.1.16). Catalysed by succinate-semialdehyde dehydrogenase / glutarate-semialdehyde dehydrogenase: Q4Q34_01600.
* Succinate semialdehyde => Succinate. Succinate semialdehyde + NADP+ + H2O <=> Succinate + NADPH + H+ (R00714, EC 1.2.1.16, 1.2.1.79). Catalysed by succinate-semialdehyde dehydrogenase / glutarate-semialdehyde dehydrogenase: Q4Q34_01600.
* L-Glutamate <=> Ammonia + 2-Oxoglutarate. L-Glutamate + NADP+ + H2O <=> 2-Oxoglutarate + Ammonia + NADPH + H+ (R00248, EC 1.4.1.13, 1.4.1.4). Catalysed by glutamate dehydrogenase (NADP+): gdhA (Q4Q34_06160); glutamate synthase (NADPH) large chain: gltB (Q4Q34_08935); glutamate synthase (NADPH) small chain: Q4Q34_08930.
* L-Glutamine + 2-Oxoglutarate => L-Glutamate. 2 L-Glutamate + NADP+ <=> L-Glutamine + 2-Oxoglutarate + NADPH + H+ (R00114, EC 1.4.1.13). Catalysed by glutamate synthase (NADPH) large chain: gltB; glutamate synthase (NADPH) small chain: Q4Q34_08930.
* L-Glutamate => L-Glutamine. ATP + L-Glutamate + Ammonia <=> ADP + Orthophosphate + L-Glutamine (R00253, EC 6.3.1.2). Catalysed by glutamine synthetase: Q4Q34_13775, Q4Q34_13780.
* L-Glutamine => Ammonia + L-Glutamate. L-Glutamine + H2O <=> L-Glutamate + Ammonia (R00256, EC 6.3.5.5). Catalysed by carbamoyl-phosphate synthase large subunit: carB (Q4Q34_13310), Q4Q34_17710; carbamoyl-phosphate synthase small subunit: carA (Q4Q34_11605).
* L-Glutamine => Carbamoyl phosphate. 2 ATP + L-Glutamine + HCO3- + H2O <=> 2 ADP + Orthophosphate + L-Glutamate + Carbamoyl phosphate (R00575, EC 6.3.5.5). Catalysed by carbamoyl-phosphate synthase large subunit: carB, Q4Q34_17710; carbamoyl-phosphate synthase small subunit: carA.
* 2-Oxoglutaramate => 2-Oxoglutarate. 2-Oxoglutaramate + H2O <=> 2-Oxoglutarate + Ammonia (R00269, EC 3.5.1.3). Catalysed by omega-amidase: Q4Q34_05270.
* L-Glutamine => D-Glucosamine 6-phosphate. L-Glutamine + D-Fructose 6-phosphate <=> L-Glutamate + D-Glucosamine 6-phosphate (R00768, EC 2.6.1.16). Catalysed by glutamine---fructose-6-phosphate transaminase (isomerizing): glmS (Q4Q34_06010).
* L-Glutamine => 5-Phosphoribosylamine. 5-Phosphoribosylamine + Diphosphate + L-Glutamate <=> L-Glutamine + 5-Phospho-alpha-D-ribose 1-diphosphate + H2O (R01072, EC 2.4.2.14). Catalysed by amidophosphoribosyltransferase: Q4Q34_08195.
* (S)-1-Pyrroline-5-carboxylate <=> L-Glutamate. (S)-1-Pyrroline-5-carboxylate + NAD+ + 2 H2O <=> L-Glutamate + NADH + H+ (R00707, EC 1.2.1.88). Catalysed by 1-pyrroline-5-carboxylate dehydrogenase: pruA (Q4Q34_02770).
* (S)-1-Pyrroline-5-carboxylate <=> L-Glutamate. (S)-1-Pyrroline-5-carboxylate + NADP+ + 2 H2O <=> L-Glutamate + NADPH + H+ (R00708, EC 1.2.1.88). Catalysed by 1-pyrroline-5-carboxylate dehydrogenase: pruA.
* Pyruvate => L-Alanine. L-Alanine + NAD+ + H2O <=> Pyruvate + Ammonia + NADH + H+ (R00396, EC 1.4.1.1). Catalysed by alanine dehydrogenase: ald (Q4Q34_05315), Q4Q34_17230.
* 2-Oxosuccinamate => Oxaloacetate. 2-Oxosuccinamate + H2O <=> Oxaloacetate + Ammonia (R00348, EC 3.5.1.3). Catalysed by omega-amidase: Q4Q34_05270.
* L-Aspartate <=> Oxaloacetate. L-Aspartate + 2-Oxoglutarate <=> Oxaloacetate + L-Glutamate (R00355, EC 2.6.1.1). Catalysed by aspartate aminotransferase: Q4Q34_02420, Q4Q34_02810.
* L-Aspartate => Oxaloacetate. L-Aspartate + H2O + Oxygen <=> Oxaloacetate + Ammonia + Hydrogen peroxide (R00357, EC 1.4.3.16). Catalysed by L-aspartate oxidase: nadB (Q4Q34_08970).
* L-Asparagine => L-Aspartate. L-Asparagine + H2O <=> L-Aspartate + Ammonia (R00485, EC 3.5.1.1). Catalysed by L-asparaginase: Q4Q34_09375; L-asparaginase / beta-aspartyl-peptidase: Q4Q34_08325.
* L-Aspartate => N6-(1,2-Dicarboxyethyl)-AMP. GTP + IMP + L-Aspartate <=> GDP + Orthophosphate + N6-(1,2-Dicarboxyethyl)-AMP (R01135, EC 6.3.4.4). Catalysed by adenylosuccinate synthase: Q4Q34_00515.
* N6-(1,2-Dicarboxyethyl)-AMP => Fumarate. N6-(1,2-Dicarboxyethyl)-AMP <=> Fumarate + AMP (R01083, EC 4.3.2.2). Catalysed by adenylosuccinate lyase: purB (Q4Q34_13460).
* L-Aspartate => N-Carbamoyl-L-aspartate. Carbamoyl phosphate + L-Aspartate <=> Orthophosphate + N-Carbamoyl-L-aspartate (R01397, EC 2.1.3.2). Catalysed by aspartate carbamoyltransferase catalytic subunit: Q4Q34_16470.
* L-Aspartate => N-(L-Arginino)succinate. ATP + L-Citrulline + L-Aspartate <=> AMP + Diphosphate + N-(L-Arginino)succinate (R01954, EC 6.3.4.5). Catalysed by argininosuccinate synthase: Q4Q34_10010.
* N-(L-Arginino)succinate => Fumarate. N-(L-Arginino)succinate <=> Fumarate + L-Arginine (R01086, EC 4.3.2.1). Catalysed by argininosuccinate lyase: argH (Q4Q34_10055).
